L-valine biosynthesis in Roseovarius nanhaiticus

Class: Amino-acid biosynthesis. Proteins placed by automatic annotation (unreviewed entries).

Sub-pathway: L-valine from pyruvate
Step 1 of 4: acetolactate synthase (EC 2.2.1.6). Genes: SAMN05421666_3078 (A0A1N7HHH4), SAMN05421666_3077 (A0A1N7HHN5)
  2 pyruvate + H(+) = (2S)-2-acetolactate + CO2 [RHEA:25249]
Step 2 of 4: ketol-acid reductoisomerase (NADP(+)) (EC 1.1.1.86); ketol-acid reductoisomerase [NAD(P)(+)] (EC 1.1.1.383). Genes: ilvC (SAMN05421666_0519, A0A1N7EU47)
  (2R)-2,3-dihydroxy-3-methylbutanoate + NADP(+) = (2S)-2-acetolactate + NADPH + H(+) [RHEA:22068]
  (2R,3R)-2,3-dihydroxy-3-methylpentanoate + NADP(+) = (S)-2-ethyl-2-hydroxy-3-oxobutanoate + NADPH + H(+) [RHEA:13493]
Step 3 of 4: dihydroxy-acid dehydratase (EC 4.2.1.9). Genes: ilvD (SAMN05421666_0661, A0A1N7F0J5)
  (2R,3R)-2,3-dihydroxy-3-methylpentanoate = (S)-3-methyl-2-oxopentanoate + H2O [RHEA:27694]
  (2R)-2,3-dihydroxy-3-methylbutanoate = 3-methyl-2-oxobutanoate + H2O [RHEA:24809]
Step 4 of 4: branched-chain-amino-acid transaminase (EC 2.6.1.42). Genes: ilvE (SAMN05421666_0190, A0A1N7EEQ5)
  L-valine + 2-oxoglutarate = 3-methyl-2-oxobutanoate + L-glutamate [RHEA:24813]
  L-isoleucine + 2-oxoglutarate = (S)-3-methyl-2-oxopentanoate + L-glutamate [RHEA:24801]
  L-leucine + 2-oxoglutarate = 4-methyl-2-oxopentanoate + L-glutamate [RHEA:18321]
